Organism: Thermosulfurimonas dismutans. Proteins placed by automatic annotation (unreviewed entries).

Sub-pathway: 7,8-diaminononanoate from 8-amino-7-oxononanoate (SAM route)
Step 1 of 1: adenosylmethionine--8-amino-7-oxononanoate transaminase (EC 2.6.1.62). Genes: bioA (TDIS_0758, A0A179D4Y6)
  (8S)-8-amino-7-oxononanoate + S-adenosyl-L-methionine = S-adenosyl-4-methylsulfanyl-2-oxobutanoate + (7R,8S)-7,8-diammoniononanoate [RHEA:16861]

Sub-pathway: biotin from 7,8-diaminononanoate
Step 1 of 2: dethiobiotin synthase (EC 6.3.3.3). Genes: bioD (TDIS_0762, A0A179D4U2)
  (7R,8S)-7,8-diammoniononanoate + CO2 + ATP = (4R,5S)-dethiobiotin + ADP + phosphate + 3 H(+) [RHEA:15805]
  (7R,8S)-8-amino-7-(carboxyamino)nonanoate + ATP = (4R,5S)-dethiobiotin + ADP + phosphate + H(+) [RHEA:63684]
Step 2 of 2: biotin synthase (EC 2.8.1.6). Genes: bioB (TDIS_0763, A0A179D5P9)
  (4R,5S)-dethiobiotin + (sulfur carrier)-SH + 2 reduced [2Fe-2S]-[ferredoxin] + 2 S-adenosyl-L-methionine = (sulfur carrier)-H + biotin + 2 5'-deoxyadenosine + 2 L-methionine + 2 oxidized [2Fe-2S]-[ferredoxin] [RHEA:22060]

Pathway: biotin biosynthesis (cofactor biosynthesis) in Thermosulfurimonas dismutans.
